Glycogen biosynthesis in Pseudoatta argentina

Class: Glycan biosynthesis. Proteins placed by automatic annotation (unreviewed entries).

Member: glycogen(starch) synthase (EC 2.4.1.11). Genes: Glys (G6Z78_0005445, A0A836JW16)
  [(1->4)-alpha-D-glucosyl](n) + UDP-alpha-D-glucose = [(1->4)-alpha-D-glucosyl](n+1) + UDP + H(+) [RHEA:18549]
Member: UTP--glucose-1-phosphate uridylyltransferase (EC 2.7.7.9). Genes: Ugp2 (G6Z78_0000534, A0A836F4Q9)
  alpha-D-glucose 1-phosphate + UTP + H(+) = UDP-alpha-D-glucose + diphosphate [RHEA:19889]
